# Monobactam biosynthesis - Gordonia insulae
KEGG pathway gom00261
Organism: Gordonia insulae (Prokaryotes > Bacteria > Actinomycetota > Gordonia)
Derived from the reference map by orthology, which does not show that the pathway is active here.
Class: Metabolism > Biosynthesis of other secondary metabolites

Monobactams are beta-lactam antibiotics containing a monocyclic beta-lactam nucleus, which is structurally different from penicillin and cephalosporin core structures with another fused ring. This diagram shows biosynthesis of nocardicin A, a naturally occurring monobactam, via the pentapeptide formed by condensation of L-4-hydroxyphenylglycine (L-pHPG), L-arginine and L-serine. Other naturally occurring monobactams are also shown but the biosynthetic pathway is not yet fully characterized. Sulfazecin and other 3-aminomonobactamic acid derivatives are derived from serine or threonine, and tabtoxinine-beta-lactam is a phytotoxin. Aztreonam, a synthetic monobactam originally isolated as SQ 26,180 from Chromobacterium violaceum, is the first clinically used monobactam.

Reactions:
  L-4-Hydroxyphenylglycine + L-Arginine + L-Serine => Nocardicin G. 5 ATP + 3 L-4-Hydroxyphenylglycine + L-Arginine + L-Serine + H2O <=> 5 AMP + 5 Diphosphate + Nocardicin G + L-4-Hydroxyphenylglycyl-L-arginine (R10880). Catalysed by MbtH protein: ybdZ_1 (D7316_04968), ybdZ_2 (D7316_04975), ybdZ_3 (D7316_04990).
  L-Aspartate => 4-Phospho-L-aspartate. ATP + L-Aspartate <=> ADP + 4-Phospho-L-aspartate (R00480, EC 2.7.2.4). Catalysed by aspartate kinase: ask (D7316_03990).
  Sulfate => Adenylyl sulfate. ATP + Sulfate <=> Diphosphate + Adenylyl sulfate (R00529, EC 2.7.7.4). Catalysed by bifunctional enzyme CysN/CysC: cysNC_2 (D7316_02436), cysNC_3 (D7316_03683); sulfate adenylyltransferase subunit 1: cysNC_1 (D7316_00104); sulfate adenylyltransferase subunit 2: cysD_1 (D7316_00105), cysD_2 (D7316_02437), cysD_3 (D7316_03682).
  Pyruvate + L-Aspartate 4-semialdehyde => (2S,4S)-4-Hydroxy-2,3,4,5-tetrahydrodipicolinate. L-Aspartate 4-semialdehyde + Pyruvate <=> (2S,4S)-4-Hydroxy-2,3,4,5-tetrahydrodipicolinate + H2O (R10147, EC 4.3.3.7). Catalysed by 4-hydroxy-tetrahydrodipicolinate synthase: dapA (D7316_00709).
  (2S,4S)-4-Hydroxy-2,3,4,5-tetrahydrodipicolinate => 2,3,4,5-Tetrahydrodipicolinate. 2,3,4,5-Tetrahydrodipicolinate + NAD+ + H2O <=> (2S,4S)-4-Hydroxy-2,3,4,5-tetrahydrodipicolinate + NADH + H+ (R04198, EC 1.17.1.8). Catalysed by 4-hydroxy-tetrahydrodipicolinate reductase: dapB (D7316_00687), D7316_03107.
  (2S,4S)-4-Hydroxy-2,3,4,5-tetrahydrodipicolinate => 2,3,4,5-Tetrahydrodipicolinate. 2,3,4,5-Tetrahydrodipicolinate + NADP+ + H2O <=> (2S,4S)-4-Hydroxy-2,3,4,5-tetrahydrodipicolinate + NADPH + H+ (R04199, EC 1.17.1.8). Catalysed by 4-hydroxy-tetrahydrodipicolinate reductase: dapB, D7316_03107.

Other genes on the map:
  asd (D7316_03991): Aspartate-semialdehyde dehydrogenase [K00133; EC 1.2.1.11]
